UDP-N-acetyl-alpha-D-glucosamine biosynthesis in Microterricola gilva

Class: Nucleotide-sugar biosynthesis. Proteins placed by automatic annotation (unreviewed entries).

Sub-pathway: UDP-N-acetyl-alpha-D-glucosamine from N-acetyl-alpha-D-glucosamine 1-phosphate
Step 1 of 1: UDP-N-acetylglucosamine diphosphorylase (EC 2.7.7.23); glucosamine-1-phosphate N-acetyltransferase (EC 2.3.1.157). Genes: glmU (EV379_2290, A0A4Q8AMZ0)
  N-acetyl-alpha-D-glucosamine 1-phosphate + UTP + H(+) = UDP-N-acetyl-alpha-D-glucosamine + diphosphate [RHEA:13509]
  alpha-D-glucosamine 1-phosphate + acetyl-CoA = N-acetyl-alpha-D-glucosamine 1-phosphate + CoA + H(+) [RHEA:13725]
